Polypeptide chain elongation in Mycoplasma tullyi

Class: Protein biosynthesis. Proteins placed by automatic annotation (unreviewed entries).

Other members. Genes: efp (H3143_02545, A0A7D7YFA7)
